Heme biosynthesis in Clostridium perfringens ATCC 13124

Genome GCF_000013285.1 (Clostridia); 9 of 14 orthologous groups present.

- GlnS, Glutamyl-tRNA synthetase (COG0008; EC 6.1.1.17): CPF_RS03140 (WP_003453104.1, 552 aa), CPF_RS06125 (WP_011590635.1, 552 aa)
  tRNA(Glu) + L-glutamate + ATP = L-glutamyl-tRNA(Glu) + AMP + diphosphate
- HemA, Glutamyl-tRNA reductase (COG0373; EC 1.2.1.70): CPF_RS08210 (WP_011590844.1, 400 aa)
  (S)-4-amino-5-oxopentanoate + tRNA(Glu) + NADP(+) = L-glutamyl-tRNA(Glu) + NADPH + H(+)
- HemL, Glutamate-1-semialdehyde aminotransferase (COG0001; EC 5.4.3.8): CPF_RS08185 (WP_172678790.1, 427 aa)
  (S)-4-amino-5-oxopentanoate = 5-aminolevulinate
- HemB, Delta-aminolevulinic acid dehydratase (porphobilinogen synthase) (COG0113; EC 4.2.1.24): CPF_RS08190 (WP_003457183.1, 321 aa)
  2 5-aminolevulinate = porphobilinogen + 2 H2O + H(+)
- HemC, Porphobilinogen deaminase (COG0181; EC 2.5.1.61): CPF_RS08200 (WP_003454674.1, 291 aa)
  4 porphobilinogen + H2O = hydroxymethylbilane + 4 NH4(+)
- HemD, Uroporphyrinogen-III synthase (COG1587; EC 4.2.1.75): CPF_RS08195 (WP_011590842.1, 492 aa)
  hydroxymethylbilane = uroporphyrinogen III + H2O
- HemN, Coproporphyrinogen III oxidase, SAM-dependent (COG0635; EC 1.3.98.3): CPF_RS10660 (WP_011591001.1, 480 aa), CPF_RS11165 (WP_011591030.1, 377 aa)
  coproporphyrinogen III + 2 S-adenosyl-L-methionine = protoporphyrinogen IX + 2 5'-deoxyadenosine + 2 L-methionine + 2 CO2
- FldA, Protoporphyrinogen IX dehydrogenase (menaquionone) (COG0716; EC 1.3.5.3): CPF_RS03135 (WP_003480361.1, 138 aa), CPF_RS11455 (WP_003455000.1, 259 aa)
  protoporphyrinogen IX + 3 a quinone = protoporphyrin IX + 3 a quinol
- CysG2, Siroheme synthase (precorrin-2 oxidase/ferrochelatase domain) (COG1648; EC 1.3.1.76): CPF_RS08205 (WP_041702704.1, 220 aa)
  precorrin-2 + NAD(+) = sirohydrochlorin + NADH + 2 H(+)
Not found in this genome: HemE (COG0407), HemF (COG0408), HemY (COG1232), HemJ (COG1981), HemH (COG0276)
